# Two-component system - Geobacillus lituanicus
KEGG pathway gli02020
Organism: Geobacillus lituanicus (Prokaryotes > Bacteria > Bacilli > Geobacillus)
Derived from the reference map by orthology, which does not show that the pathway is active here.
Class: Environmental Information Processing > Signal transduction

[Interactions and regulation (reference wiring, genes placed by orthology)]
Orthophosphate is linked to GLN3_06485 [phoR] (relation type not given).
GLN3_06485 [phoR] activates GLN3_06490 [phoB1] by phosphorylation.
GLN3_08450 [degS] activates GLN3_08445 [degU] by phosphorylation.
Potassium cation activates GLN3_08855 [kdpD].
Oxygen is linked to GLN3_04300 [resE] (relation type not given).
GLN3_04300 [resE] activates GLN3_04305 [resD] by phosphorylation.
GLN3_04305 [resD] induces expression of GLN3_15745 [COX15].
GLN3_10055 [vicK] activates GLN3_10060 [vicR] by phosphorylation.
Bacitracin is linked to GLN3_04615 [bceS] (relation type not given).
GLN3_04615 [bceS] activates GLN3_04610 [bceR] by phosphorylation.
GLN3_04610 [bceR] induces expression of GLN3_04620 [bceA] and GLN3_04625 [bceB].
GLN3_08050 [rpoN] induces expression of GLN3_05985 [pilA].
The complex of GLN3_16485 [cheA] + GLN3_09580 [mcp] group (GLN3_09580 [mcp], GLN3_16835 [mcp], GLN3_05195 [mcp], GLN3_12330 [mcp], GLN3_15450 [mcp], GLN3_14090 [mcp]) + GLN3_16490 [cheW]/GLN3_04640 [cheW] activates GLN3_16435 [cheY]/GLN3_16975 [cheY] and GLN3_16480 [cheB] by phosphorylation.
GLN3_16480 [cheB] inhibits GLN3_09580 [mcp] group by demethylation.
GLN3_03965 [cheR] activates GLN3_09580 [mcp] group by methylation.
GLN3_11990 [nisK] activates GLN3_11985 [nisR] by phosphorylation.
GLN3_11985 [nisR] induces expression of GLN3_11980 [lanC], GLN3_11975 [nisT], GLN3_11990 [nisK], GLN3_11985 [nisR], GLN3_11995 [nisI], GLN3_12010 [nisF], GLN3_12005 [nisE] and GLN3_12000 [nisG].
GLN3_01405 [kinB]/GLN3_02435 [kinB] activates GLN3_09655 [spo0F] by phosphorylation.
GLN3_09655 [spo0F] activates GLN3_05890 [spo0B] by phosphorylation.
GLN3_05890 [spo0B] activates GLN3_04845 [spo0A] by phosphorylation.
GLN3_15000 [kinE] activates GLN3_09655 [spo0F] and GLN3_04845 [spo0A] by phosphorylation.
Succinate/Fumarate is linked to GLN3_13030 [dctS] (relation type not given).
GLN3_13030 [dctS] activates GLN3_13025 [dctR] by phosphorylation.
GLN3_13025 [dctR] induces expression of GLN3_13040 [dctA].
GLN3_08400 [flgM] inhibits GLN3_16505 [fliA].

[Genes]
GLN3_06485: PAS domain-containing sensor histidine kinase [K07636; EC 2.7.13.3]
GLN3_06490: DNA-binding response regulator [K07658]
GLN3_05215: phosphate-binding protein [K02040]
GLN3_08480: hypothetical protein [K04771; EC 3.4.21.107]
GLN3_12195: peptidase S1 [K04771; EC 3.4.21.107]
GLN3_08365: flagellin [K02406]
GLN3_16505: RNA polymerase subunit sigma [K02405]
GLN3_05550: flagellar motor protein MotA [K02556]
GLN3_08855: histidine kinase [K07646; EC 2.7.13.3]
GLN3_08870: potassium-transporting ATPase subunit KdpA [K01546]
GLN3_08865: potassium-transporting ATPase subunit B [K01547; EC 7.2.2.6]
GLN3_08860: potassium-transporting ATPase subunit C [K01548]
GLN3_02855: transporter [K07793]
GLN3_09940: transporter [K07793]
GLN3_02860: transporter [K07794]
GLN3_09945: hypothetical protein [K07794]
GLN3_02865: transporter [K07795]
GLN3_09935: hypothetical protein [K07795]
GLN3_04300: PAS domain-containing sensor histidine kinase [K07651; EC 2.7.13.3]
GLN3_04305: DNA-binding response regulator [K07775]
GLN3_15745: heme A synthase [K02259; EC 1.17.99.9]
GLN3_10055: cell wall metabolism sensor histidine kinase WalK [K07652; EC 2.7.13.3]
GLN3_10060: DNA-binding response regulator [K07668]
GLN3_10185: chromosomal replication initiation protein DnaA [K02313]
GLN3_04615: histidine kinase [K11629; EC 2.7.13.3]
GLN3_04610: DNA-binding response regulator [K11630]
GLN3_04620: bacitracin ABC transporter ATP-binding protein [K11631]
GLN3_04625: bacitracin ABC transporter permease [K11632]
GLN3_01270: peptidase M15 [K07260; EC 3.4.17.14]
GLN3_03725: two-component sensor histidine kinase [K18940; EC 2.7.13.3]
GLN3_11990: histidine kinase [K20487; EC 2.7.13.3]
GLN3_11985: DNA-binding response regulator [K20488]
GLN3_11980: lantibiotic biosynthesis protein [K20484; EC 3.13.2.4]
GLN3_11975: ABC transporter ATP-binding protein [K20485]
GLN3_11995: SpaI [K20489]
GLN3_12010: lantibiotic ABC transporter ATP-binding protein [K20490]
GLN3_12005: lantibiotic permease [K20491]
GLN3_12000: lantibiotic ABC transporter permease [K20492]
GLN3_01405: two-component sensor histidine kinase [K07697; EC 2.7.13.3]
GLN3_02435: two-component sensor histidine kinase [K07697; EC 2.7.13.3]
GLN3_15000: PAS domain-containing sensor histidine kinase [K13533; EC 2.7.13.3]
GLN3_09655: two-component system response regulator [K02490]
GLN3_05890: sporulation protein [K06375; EC 2.7.-.-]
GLN3_04845: sporulation transcription factor Spo0A [K07699]
GLN3_13030: histidine kinase [K11691; EC 2.7.13.3]
GLN3_13025: two-component system response regulator [K11692]
GLN3_00680: NAD-dependent malic enzyme [K00027; EC 1.1.1.38]
GLN3_01065: NAD-dependent malic enzyme [K00027; EC 1.1.1.38]
GLN3_04270: sensor histidine kinase [K08082; EC 2.7.13.3]
GLN3_02390: nitrate reductase subunit alpha [K00370; EC 1.7.5.1, 1.7.99.-]
GLN3_02395: nitrate reductase subunit beta [K00371; EC 1.7.5.1, 1.7.99.-]
GLN3_02410: respiratory nitrate reductase subunit gamma [K00374; EC 1.7.5.1, 1.7.99.-]
GLN3_02400: nitrate reductase molybdenum cofactor assembly chaperone [K00373]
GLN3_08370: carbon storage regulator [K03563]
GLN3_08450: histidine kinase [K07777; EC 2.7.13.3]
GLN3_08445: DNA-binding response regulator [K07692]
GLN3_16915: type I glutamate--ammonia ligase [K01915; EC 6.3.1.2]
GLN3_01525: type I glutamate--ammonia ligase [K01915; EC 6.3.1.2]
GLN3_01620: acetyl-CoA acetyltransferase [K00626; EC 2.3.1.9]
GLN3_09700: acetyl-CoA acetyltransferase [K00626; EC 2.3.1.9]
GLN3_13040: glutamate/aspartate:proton symporter GltP [K11103]
GLN3_08050: RNA polymerase factor sigma-54 [K03092]
GLN3_05985: prepilin-type N-terminal cleavage/methylation domain-containing protein [K02650]
GLN3_03965: chemotaxis protein CheR [K00575; EC 2.1.1.80]
GLN3_09580: methyl-accepting chemotaxis protein [K03406]
GLN3_16835: methyl-accepting chemotaxis protein [K03406]
GLN3_05195: chemotaxis protein [K03406]
GLN3_12330: methyl-accepting chemotaxis protein [K03406]
GLN3_15450: chemotaxis protein [K03406]
GLN3_14090: chemotaxis protein [K03406]
GLN3_16490: chemotaxis protein CheW [K03408]
GLN3_04640: chemotaxis protein CheW [K03408]
GLN3_16485: chemotaxis protein CheA [K03407; EC 2.7.13.3]
GLN3_16435: two-component system response regulator [K03413]
GLN3_16975: two-component system response regulator [K03413]
GLN3_16480: chemotaxis response regulator protein-glutamate methylesterase [K03412; EC 3.1.1.61, 3.5.1.44]
GLN3_14070: Crp/Fnr family transcriptional regulator [K10914]
GLN3_03505: glutaminase A [K01425; EC 3.5.1.2]
GLN3_08735: DNA-binding response regulator [K07720]
GLN3_04265: DNA-binding response regulator [K07720]
GLN3_13230: cytochrome ubiquinol oxidase subunit I [K00425; EC 7.1.1.7]
GLN3_13235: cytochrome D ubiquinol oxidase subunit II [K00426; EC 7.1.1.7]
GLN3_12550: protein tyrosine phosphatase [K25307; EC 3.1.3.48]
GLN3_08635: UDP-N-acetylglucosamine 2-epimerase [K01791; EC 5.1.3.14]
GLN3_08590: UDP-N-acetyl-D-mannosamine dehydrogenase [K02472; EC 1.1.1.336]
GLN3_08400: flagellar biosynthesis anti-sigma factor FlgM [K02398]
